L-kynurenine degradation in Odontophorus gujanensis

Class: Amino-acid degradation. Proteins placed by automatic annotation (unreviewed entries).

Sub-pathway: kynurenate from L-kynurenine
Step 1 of 2: kynurenine--oxoglutarate transaminase (EC 2.6.1.7); cysteine-S-conjugate beta-lyase (EC 4.4.1.13); kynurenine--glyoxylate transaminase (EC 2.6.1.63). Genes: Kyat3 (ODOGUJ_R01099, A0A7K9YHD3)
  L-kynurenine + 2-oxoglutarate = kynurenate + L-glutamate + H2O [RHEA:65560]
  an S-substituted L-cysteine + H2O = a thiol + pyruvate + NH4(+) [RHEA:18121]
  L-kynurenine + glyoxylate = kynurenate + glycine + H2O [RHEA:65896]
  3-hydroxy-L-kynurenine + glyoxylate = xanthurenate + glycine + H2O [RHEA:65900]
